Organism: Desulfurobacterium atlanticum. Proteins placed by automatic annotation (unreviewed entries).

Member: D-alanine--D-alanine ligase (EC 6.3.2.4). Genes: ddl (SAMN06265340_103102, A0A238YFA5)
  2 D-alanine + ATP = D-alanyl-D-alanine + ADP + phosphate + H(+) [RHEA:11224]
Member: UDP-N-acetylmuramate dehydrogenase (EC 1.3.1.98). Genes: murB (SAMN06265340_10674, A0A238Z6J1)
  UDP-N-acetyl-alpha-D-muramate + NADP(+) = UDP-N-acetyl-3-O-(1-carboxyvinyl)-alpha-D-glucosamine + NADPH + H(+) [RHEA:12248]
Member: glutamate racemase (EC 5.1.1.3). Genes: murI (SAMN06265340_10534, A0A238YVG4)
  L-glutamate = D-glutamate [RHEA:12813]
Member: UDP-N-acetylmuramoyl-L-alanine--D-glutamate ligase (EC 6.3.2.9). Genes: murD (SAMN06265340_10641, A0A238Z3W5)
  UDP-N-acetyl-alpha-D-muramoyl-L-alanine + D-glutamate + ATP = UDP-N-acetyl-alpha-D-muramoyl-L-alanyl-D-glutamate + ADP + phosphate + H(+) [RHEA:16429]
Member: UDP-N-acetylglucosamine 1-carboxyvinyltransferase (EC 2.5.1.7). Genes: murA (SAMN06265340_102201, A0A238Y9A7)
  phosphoenolpyruvate + UDP-N-acetyl-alpha-D-glucosamine = UDP-N-acetyl-3-O-(1-carboxyvinyl)-alpha-D-glucosamine + phosphate [RHEA:18681]
Member: UDP-N-acetylmuramate--L-alanine ligase (EC 6.3.2.8). Genes: murC (SAMN06265340_11316, A0A238ZY23)
  UDP-N-acetyl-alpha-D-muramate + L-alanine + ATP = UDP-N-acetyl-alpha-D-muramoyl-L-alanine + ADP + phosphate + H(+) [RHEA:23372]
Member: UDP-N-acetylmuramoyl-L-alanyl-D-glutamate--2,6-diaminopimelate ligase (EC 6.3.2.13). Genes: murE (SAMN06265340_103104, A0A238YFM1)
  UDP-N-acetyl-alpha-D-muramoyl-L-alanyl-D-glutamate + meso-2,6-diaminopimelate + ATP = UDP-N-acetyl-alpha-D-muramoyl-L-alanyl-gamma-D-glutamyl-meso-2,6-diaminopimelate + ADP + phosphate + H(+) [RHEA:23676]
Member: UDP-N-acetylmuramoyl-tripeptide--D-alanyl-D-alanine ligase (EC 6.3.2.10). Genes: murF (SAMN06265340_103103, A0A238YF34)
  D-alanyl-D-alanine + UDP-N-acetyl-alpha-D-muramoyl-L-alanyl-gamma-D-glutamyl-meso-2,6-diaminopimelate + ATP = UDP-N-acetyl-alpha-D-muramoyl-L-alanyl-gamma-D-glutamyl-meso-2,6-diaminopimeloyl-D-alanyl-D-alanine + ADP + phosphate + H(+) [RHEA:28374]
Member: phospho-N-acetylmuramoyl-pentapeptide-transferase (EC 2.7.8.13). Genes: mraY (SAMN06265340_10853, A0A238ZHI7)
  UDP-N-acetyl-alpha-D-muramoyl-L-alanyl-gamma-D-glutamyl-meso-2,6-diaminopimeloyl-D-alanyl-D-alanine + di-trans,octa-cis-undecaprenyl phosphate = di-trans,octa-cis-undecaprenyl diphospho-N-acetyl-alpha-D-muramoyl-L-alanyl-D-glutamyl-meso-2,6-diaminopimeloyl-D-alanyl-D-alanine + UMP [RHEA:28386]
Member: undecaprenyldiphospho-muramoylpentapeptide beta-N-acetylglucosaminyltransferase (EC 2.4.1.227). Genes: murG (SAMN06265340_10643, A0A238Z4U4)
  di-trans,octa-cis-undecaprenyl diphospho-N-acetyl-alpha-D-muramoyl-L-alanyl-D-glutamyl-meso-2,6-diaminopimeloyl-D-alanyl-D-alanine + UDP-N-acetyl-alpha-D-glucosamine = di-trans,octa-cis-undecaprenyl diphospho-[N-acetyl-alpha-D-glucosaminyl-(1->4)]-N-acetyl-alpha-D-muramoyl-L-alanyl-D-glutamyl-meso-2,6-diaminopimeloyl-D-alanyl-D-alanine + UDP + H(+) [RHEA:31227]
Other members. Genes: murJ (SAMN06265340_102122, A0A238Y4N6), SAMN06265340_10470 (A0A238YP63)

Pathway: peptidoglycan biosynthesis (cell wall biogenesis) in Desulfurobacterium atlanticum.
